A KEGG organism pathway
Organism: Bacillus rossius redtenbacheri (Eukaryotes > Animals > Insects > other Insecta)
Derived from the reference map by orthology, which does not show that the pathway is active here.

## Genes
134534733: fasciclin-2-like [K06491]
134541835: hemicentin-2-like [K06491]
134534940: NPC intracellular cholesterol transporter 1 homolog 1b-like [K12385]
Npc1a (134543322): NPC intracellular cholesterol transporter 1 isoform X1 [K12385]

This pathway is Virion - Ebolavirus, Lyssavirus and Morbillivirus - Bacillus rossius redtenbacheri.
KEGG pathway bror03265
Class: Genetic Information Processing > Information processing in viruses
